MapMan bin: Lipid metabolism > sphingolipid biosynthesis > glycosylinositol phosphorylceramide (GIPC) biosynthesis > inositol phosphorylceramide glucuronosyltransferase (IPUT1)
Species: Saccharum spontaneum
Database: MapMan bin assignment (PLAZA 5.0)
Identifier: 5.4.14.2
Parent bin: Lipid metabolism > sphingolipid biosynthesis > glycosylinositol phosphorylceramide (GIPC) biosynthesis

Genes assigned to this bin (4):
Sspon.05G0007040-1A, Sspon.05G0007040-2B, Sspon.05G0007040-3C, Sspon.05G0007040-4D
